# Cell wall organisation > pectin > homogalacturonan > biosynthesis > GAUT1:GAUT7 galacturonosyltransferase heterodimer

Organism: Tarenaya hassleriana
Source: MapMan bin assignment (PLAZA 5.0)

Cell wall organisation > pectin > homogalacturonan > biosynthesis > GAUT1:GAUT7 galacturonosyltransferase heterodimer > component GAUT1 (1):
- THA.LOC104802002

Cell wall organisation > pectin > homogalacturonan > biosynthesis > GAUT1:GAUT7 galacturonosyltransferase heterodimer > component GAUT7 (1):
THA.LOC104806306

Identifier: 21.3.1.1.1
Parent bin: Cell wall organisation > pectin > homogalacturonan > biosynthesis
Child terms with annotated genes: Cell wall organisation > pectin > homogalacturonan > biosynthesis > GAUT1:GAUT7 galacturonosyltransferase heterodimer > component GAUT1 (1); Cell wall organisation > pectin > homogalacturonan > biosynthesis > GAUT1:GAUT7 galacturonosyltransferase heterodimer > component GAUT7 (1)
